16bestgem Fistulifera solaris: cholesterol biosynthesis (algae, late side-chain reductase)
Organism: Fistulifera solaris
4 reactions and 13 genes.

1. sterol 14-demethylase (RXN-11881)
   3 dioxygen + 3 a reduced [NADPH-hemoprotein reductase] + 4α,14α-dimethyl-5α-cholesta-8,24-dien-3β-ol -> 4 H2O + 3 an oxidized [NADPH-hemoprotein reductase] + H+ + 4α-methyl-5α-cholesta-8,14,24-trien-3β-ol + formate  (cytosol)
   Genes: FisN_17Hh280 and FisN_17Lh280

2. Delta14-sterol reductase (RXN-11878)
   4α-methyl-5α-cholesta-8,14,24-trien-3β-ol + NADPH + H+ -> 4α-methyl-zymosterol + NADP+  (cytosol)
   Genes: (FisN_3Lh231 and FisN_3Hh231) or (FisN_15Hu228)

3. Delta7-sterol 5-desaturase (RXN-11887)
   5α-cholesta-7,24-dien-3β-ol + 2 a ferrocytochrome b5 + dioxygen + 2 H+ -> 7-dehydrodesmosterol + 2 a ferricytochrome b5 + 2 H2O  (cytosol)
   Genes: (FisN_14Lh114 and FisN_14Hh114) or (FisN_4Hh096 and FisN_4Lh096) or (FisN_21Hh280 and FisN_21Lh280)

4. 7-dehydrocholesterol reductase (RXN66-27)
   7-dehydrodesmosterol + NADPH + H+ -> desmosterol + NADP+  (cytosol)
   Genes: FisN_11Lh261 and FisN_11Hh261